# zmp:0000000846
Organism: Danio rerio

Receptors in cell-cell communication lists:
- ITGA8_ITGB1: listed by CellChatDB; TENASCIN signalling; ecm-receptor; KEGG: mmu04512
- ITGA9_ITGB1: listed by CellChatDB; TENASCIN signalling; ecm-receptor; KEGG: mmu04512
- itga2b+itgb3a: listed by CellChatDB; TENASCIN signalling; ecm-receptor; KEGG: mmu04512
- itga2b+itgb3b: listed by CellChatDB; TENASCIN signalling; ecm-receptor; KEGG: mmu04512
- itgav+itgb3a: listed by CellChatDB; TENASCIN signalling; ecm-receptor; KEGG: mmu04512
- itgav+itgb3b: listed by CellChatDB; TENASCIN signalling; ecm-receptor; KEGG: mmu04512
- itgav+itgb6: listed by CellChatDB; TENASCIN signalling; ecm-receptor; KEGG: mmu04512
- sdc4: listed by CellChatDB; TENASCIN signalling; ecm-receptor; KEGG: mmu04512